# Purine Degradation (PW468848)

Organism: Escherichia coli (strain K12 / MC4100 / BW2952)
Category: Metabolic
Propagated by homology from PW001887

## Description
Pseudouridine is phosphorylated by interacting with atp and a psuK resulting in the release of an ADP, a hydrogen ion and a pseudouridine 5'-phosphate. The latter compound then reacts with water through a pseudouridine 5'-phosphate glycosidase resulting in the release of a uracil and D-ribofuranose 5-phosphate

## Reactions among these elements
1. Adenosine diphosphate + Phosphate + 4 Hydrogen Ion <=> Water + 3 Hydrogen Ion + Adenosine triphosphate; enzyme: ATP synthase / thiamin triphosphate synthase (atpE, atpF, atpB, atpC, atpH, atpA, atpG, atpD)

## Proteins
ATP synthase gamma chain (atpG, P0ABA6); Bifunctional protein HldE; Reductase

## Genes in the diagram
hldE, minC, norR

## Compounds and other labels in the diagram
Adenosine diphosphate; Adenosine triphosphate; D-ribofuranose 5-phosphate 	; Hydrogen Ion; Nitric oxide; Phosphate; Protein; Pseudouridine; Pseudouridine 5'-phosphate; Uracil; Uridine 5'-monophosphate; Water